Organism: Paradevosia tibetensis. Proteins placed by automatic annotation (unreviewed entries).

Sub-pathway: (R)-lactate from methylglyoxal
Step 2 of 2: hydroxyacylglutathione hydrolase (EC 3.1.2.6). Genes: gloB (FNA67_20225, A0A5B9DT54)
  an S-(2-hydroxyacyl)glutathione + H2O = a 2-hydroxy carboxylate + glutathione + H(+) [RHEA:21864]

Pathway: methylglyoxal degradation (secondary metabolite metabolism) in Paradevosia tibetensis.
